# Glycolysis / Gluconeogenesis - Microbacterium rhizosphaerae
KEGG pathway mrg00010
Organism: Microbacterium rhizosphaerae (Prokaryotes > Bacteria > Actinomycetota > Microbacterium)
Genes are placed on KEGG's reference pathway by orthology. The organism may not use every step.
Class: Metabolism > Carbohydrate metabolism

Glycolysis (Embden-Meyerhof pathway), glucose => pyruvate (module M00001, complete in this genome):
Step 1: alpha-D-Glucose => alpha-D-Glucose 6-phosphate. ATP + alpha-D-Glucose <=> ADP + alpha-D-Glucose 6-phosphate (R01786, EC 2.7.1.2). Catalysed by glucokinase: SM116_05035, SM116_05070, SM116_07765. Alternatively: Polyphosphate + alpha-D-Glucose <=> Polyphosphate + alpha-D-Glucose 6-phosphate (R02189, EC 2.7.1.63). Catalysed by polyphosphate glucokinase: SM116_09160.
Step 2: alpha-D-Glucose 6-phosphate <=> D-Fructose 6-phosphate (R13199, EC 5.3.1.9). Catalysed by glucose-6-phosphate isomerase: pgi (SM116_03945), SM116_10215.
Step 3: D-Fructose 6-phosphate => D-Fructose 1,6-bisphosphate. ATP + D-Fructose 6-phosphate <=> ADP + D-Fructose 1,6-bisphosphate (R00756, EC 2.7.1.11). Catalysed by ATP-dependent phosphofructokinase / diphosphate-dependent phosphofructokinase: SM116_13520.
Step 4: D-Fructose 1,6-bisphosphate <=> Glycerone phosphate + D-Glyceraldehyde 3-phosphate (R01068, EC 4.1.2.13). Catalysed by fructose-bisphosphate aldolase, class II: SM116_05060, fbaA (SM116_12150).
Step 5: Glycerone phosphate <=> D-Glyceraldehyde 3-phosphate. D-Glyceraldehyde 3-phosphate <=> Glycerone phosphate (R01015, EC 5.3.1.1). Catalysed by triosephosphate isomerase (TIM): SM116_03840, tpiA (SM116_10245).
Step 6: D-Glyceraldehyde 3-phosphate <=> 3-Phospho-D-glyceroyl phosphate. D-Glyceraldehyde 3-phosphate + Orthophosphate + NAD+ <=> 3-Phospho-D-glyceroyl phosphate + NADH + H+ (R01061, EC 1.2.1.12). Catalysed by glyceraldehyde 3-phosphate dehydrogenase (phosphorylating): SM116_05275, gap (SM116_10255).
Step 7: 3-Phospho-D-glyceroyl phosphate <=> 3-Phospho-D-glycerate. ATP + 3-Phospho-D-glycerate <=> ADP + 3-Phospho-D-glyceroyl phosphate (R01512, EC 2.7.2.3). Catalysed by phosphoglycerate kinase: SM116_10250.
Step 8: 3-Phospho-D-glycerate <=> 2-Phospho-D-glycerate. 2-Phospho-D-glycerate <=> 3-Phospho-D-glycerate (R01518, EC 5.4.2.11). Catalysed by 2,3-bisphosphoglycerate-dependent phosphoglycerate mutase: SM116_13905.
Step 9: 2-Phospho-D-glycerate <=> Phosphoenolpyruvate. 2-Phospho-D-glycerate <=> Phosphoenolpyruvate + H2O (R00658, EC 4.2.1.11). Catalysed by enolase 1/2/3: eno (SM116_12345), SM116_16530.
Step 10: Phosphoenolpyruvate => Pyruvate. ATP + Pyruvate <=> ADP + Phosphoenolpyruvate (R00200, EC 2.7.1.40). Catalysed by pyruvate kinase: pyk (SM116_09775), pyk (SM116_10530).

Gluconeogenesis, oxaloacetate => fructose-6P (module M00003, complete in this genome):
Step 1: Oxaloacetate => Phosphoenolpyruvate. GTP + Oxaloacetate <=> GDP + Phosphoenolpyruvate + CO2 (R00431, EC 4.1.1.32). Catalysed by phosphoenolpyruvate carboxykinase (GTP): SM116_05455. Alternatively: ITP + Oxaloacetate <=> IDP + Phosphoenolpyruvate + CO2 (R00726, EC 4.1.1.32). Catalysed by phosphoenolpyruvate carboxykinase (GTP): SM116_05455.
Step 2: Phosphoenolpyruvate <=> 2-Phospho-D-glycerate. Reaction R00658 (eno, SM116_16530), as in step 9 of module M00001.
Step 3: 2-Phospho-D-glycerate <=> 3-Phospho-D-glycerate. Reaction R01518 (SM116_13905), as in step 8 of module M00001.
Step 4: 3-Phospho-D-glycerate <=> 3-Phospho-D-glyceroyl phosphate. Reaction R01512 (SM116_10250), as in step 7 of module M00001.
Step 5: 3-Phospho-D-glyceroyl phosphate <=> D-Glyceraldehyde 3-phosphate. Reaction R01061 (SM116_05275, gap), as in step 6 of module M00001.
Step 6: D-Glyceraldehyde 3-phosphate <=> Glycerone phosphate. Reaction R01015 (SM116_03840, tpiA), as in step 5 of module M00001.
Step 7: Glycerone phosphate + D-Glyceraldehyde 3-phosphate <=> D-Fructose 1,6-bisphosphate. Reaction R01068 (SM116_05060, fbaA), as in step 4 of module M00001.
Step 8: D-Fructose 1,6-bisphosphate => D-Fructose 6-phosphate. D-Fructose 1,6-bisphosphate + H2O <=> D-Fructose 6-phosphate + Orthophosphate (R00762, EC 3.1.3.11). Catalysed by fructose-1,6-bisphosphatase II: glpX (SM116_12145).

Pyruvate oxidation, pyruvate => acetyl-CoA (module M00307, complete in this genome):
Step 1: Pyruvate + Thiamin diphosphate => 2-(alpha-Hydroxyethyl)thiamine diphosphate. Pyruvate + Thiamin diphosphate <=> 2-(alpha-Hydroxyethyl)thiamine diphosphate + CO2 (R00014, EC 1.2.4.1). Catalysed by pyruvate dehydrogenase E1 component subunit alpha: pdhA (SM116_10900); pyruvate dehydrogenase E1 component subunit beta: SM116_10905; pyruvate dehydrogenase E1 component: aceE (SM116_09135), aceE (SM116_13800).
Step 2: 2-(alpha-Hydroxyethyl)thiamine diphosphate + Enzyme N6-(lipoyl)lysine <=> [Dihydrolipoyllysine-residue acetyltransferase] S-acetyldihydrolipoyllysine + Thiamin diphosphate (R03270, EC 1.2.4.1). Catalysed by pyruvate dehydrogenase E1 component subunit alpha: pdhA; pyruvate dehydrogenase E1 component subunit beta: SM116_10905; pyruvate dehydrogenase E1 component: aceE.
Step 3: [Dihydrolipoyllysine-residue acetyltransferase] S-acetyldihydrolipoyllysine <=> Acetyl-CoA + Enzyme N6-(dihydrolipoyl)lysine. Acetyl-CoA + Enzyme N6-(dihydrolipoyl)lysine <=> CoA + [Dihydrolipoyllysine-residue acetyltransferase] S-acetyldihydrolipoyllysine (R02569, EC 2.3.1.12). Catalysed by pyruvate dehydrogenase E2 component (dihydrolipoyllysine-residue acetyltransferase): sucB (SM116_09220), SM116_10910.
  Alternative to steps 1-3: Pyruvate => Acetyl-CoA. Pyruvate + CoA + NAD+ <=> Acetyl-CoA + CO2 + NADH + H+ (R00209, EC 1.2.1.104). Catalysed by pyruvate dehydrogenase E1 component subunit alpha: pdhA; pyruvate dehydrogenase E1 component subunit beta: SM116_10905; pyruvate dehydrogenase E1 component: aceE; dihydrolipoyl dehydrogenase: lpdA (SM116_07710), lpdA (SM116_09225); pyruvate dehydrogenase E2 component (dihydrolipoyllysine-residue acetyltransferase): sucB, SM116_10910.
Step 4: Enzyme N6-(dihydrolipoyl)lysine <=> Enzyme N6-(lipoyl)lysine. Enzyme N6-(dihydrolipoyl)lysine + NAD+ <=> Enzyme N6-(lipoyl)lysine + NADH + H+ (R07618, EC 1.8.1.4). Catalysed by dihydrolipoyl dehydrogenase: lpdA.

Further reactions:
  alpha-D-Glucose <=> beta-D-Glucose (R01602, EC 5.1.3.3). Catalysed by aldose 1-epimerase: SM116_00775, SM116_01910, SM116_16895.
  beta-D-Glucose => beta-D-Glucose 6-phosphate. ATP + beta-D-Glucose <=> ADP + beta-D-Glucose 6-phosphate (R01600, EC 2.7.1.2). Catalysed by glucokinase: SM116_05035, SM116_05070, SM116_07765.
  beta-D-Glucose => beta-D-Glucose 6-phosphate. Polyphosphate + beta-D-Glucose <=> Polyphosphate + beta-D-Glucose 6-phosphate (R02187, EC 2.7.1.63). Catalysed by polyphosphate glucokinase: SM116_09160.
  alpha-D-Glucose 6-phosphate <=> beta-D-Glucose 6-phosphate (R02739, EC 5.3.1.9). Catalysed by glucose-6-phosphate isomerase: pgi, SM116_10215.
  alpha-D-Glucose 6-phosphate <=> beta-D-Fructose 6-phosphate (R02740, EC 5.3.1.9). Catalysed by glucose-6-phosphate isomerase: pgi, SM116_10215.
  D-Fructose 6-phosphate <=> D-Fructose 1,6-bisphosphate. Diphosphate + D-Fructose 6-phosphate <=> Orthophosphate + D-Fructose 1,6-bisphosphate (R00764, EC 2.7.1.90). Catalysed by ATP-dependent phosphofructokinase / diphosphate-dependent phosphofructokinase: SM116_13520.
  Pyruvate <=> Phosphoenolpyruvate. ATP + Pyruvate + H2O <=> AMP + Phosphoenolpyruvate + Orthophosphate (R00199, EC 2.7.9.2). Catalysed by pyruvate, water dikinase: SM116_02125, ppsA (SM116_10940), ppsA (SM116_15085).
  Acetate => Acetyl-CoA. ATP + Acetate + CoA <=> AMP + Diphosphate + Acetyl-CoA (R00235, EC 6.2.1.1). Catalysed by acetyl-CoA synthetase: acsA (SM116_10895), acs (SM116_14135), SM116_14975.
  Acetaldehyde <=> Acetate. Acetaldehyde + NAD+ + H2O <=> Acetate + NADH + H+ (R00710, EC 1.2.1.3). Catalysed by aldehyde dehydrogenase (NAD+): SM116_02100, SM116_13545.
  Acetaldehyde <=> Acetate. Acetaldehyde + NADP+ + H2O <=> Acetate + NADPH + H+ (R00711, EC 1.2.1.-). Catalysed by aldehyde dehydrogenase: SM116_01445.
  (S)-Lactate <=> Pyruvate. (S)-Lactate + NAD+ <=> Pyruvate + NADH + H+ (R00703, EC 1.1.1.27). Catalysed by L-lactate dehydrogenase: SM116_00175, SM116_17190.
  Ethanol <=> Acetaldehyde. Ethanol + NAD+ <=> Acetaldehyde + NADH + H+ (R00754, EC 1.1.1.1). Catalysed by alcohol dehydrogenase: SM116_04975; alcohol dehydrogenase, propanol-preferring: SM116_10810.
  D-Glucose 1-phosphate <=> alpha-D-Glucose 6-phosphate (R00959, EC 5.4.2.2). Catalysed by phosphoglucomutase: pgm (SM116_04155).
  Salicin 6-phosphate => beta-D-Glucose 6-phosphate. Salicin 6-phosphate + H2O <=> Salicyl alcohol + beta-D-Glucose 6-phosphate (R05134, EC 3.2.1.86). Catalysed by 6-phospho-beta-glucosidase: SM116_18160.
  Arbutin 6-phosphate => beta-D-Glucose 6-phosphate. Arbutin 6-phosphate + H2O <=> Hydroquinone + beta-D-Glucose 6-phosphate (R05133, EC 3.2.1.86). Catalysed by 6-phospho-beta-glucosidase: SM116_18160.

Modules complete in this genome:
  Glycolysis, core module involving three-carbon compounds (M00002)
  Gluconeogenesis, oxaloacetate => fructose-6P (M00003)
  Glycolysis (Embden-Meyerhof pathway), glucose => pyruvate (M00001)
  Pyruvate oxidation, pyruvate => acetyl-CoA (M00307)
